Organism: Metabacillus idriensis. Proteins placed by automatic annotation (unreviewed entries).

Member: acyl phosphate:glycerol-3-phosphate acyltransferase (EC 2.3.1.275). Genes: plsY (GJU41_07400, A0A6I2MA25)
  an acyl phosphate + sn-glycerol 3-phosphate = a 1-acyl-sn-glycero-3-phosphate + phosphate [RHEA:34075]
Member: phosphate acyltransferase (EC 2.3.1.274). Genes: plsX (GJU41_06585, A0A6I2M8D3)
  a fatty acyl-[ACP] + phosphate = an acyl phosphate + holo-[ACP] [RHEA:42292]

Pathway: phospholipid metabolism (lipid metabolism) in Metabacillus idriensis.
